Organism: Adonisia turfae CCMR0081. Proteins placed by automatic annotation (unreviewed entries).

Sub-pathway: L-serine from 3-phospho-D-glycerate
Step 1 of 3: phosphoglycerate dehydrogenase (EC 1.1.1.95); 2-oxoglutarate reductase (EC 1.1.1.399). Genes: DXZ20_07065 (A0A6M0RHP1)
  (2R)-3-phosphoglycerate + NAD(+) = 3-phosphooxypyruvate + NADH + H(+) [RHEA:12641]
  (R)-2-hydroxyglutarate + NAD(+) = 2-oxoglutarate + NADH + H(+) [RHEA:49612]

Pathway: L-serine biosynthesis (amino-acid biosynthesis) in Adonisia turfae CCMR0081.
